Pathway: Tyrosine metabolism - Candidatus Vidania fulgoroideorum
KEGG pathway vfg00350
Organism: Candidatus Vidania fulgoroideorum (Prokaryotes > Bacteria > Betaproteobacteria > Vidania)
Projected from a reference pathway through KEGG orthologs, so not all of it need apply to this organism.
Only part of this genome's gene assignments is listed here.
Class: Metabolism > Amino acid metabolism

Reactions:
- L-Tyrosine <=> 3-(4-Hydroxyphenyl)pyruvate. L-Tyrosine + 2-Oxoglutarate <=> 3-(4-Hydroxyphenyl)pyruvate + L-Glutamate (R00734, EC 2.6.1.9). Catalysed by histidinol-phosphate aminotransferase: C9I84_087.
